Tetrahydrofolate biosynthesis in Tissierella creatinophila DSM 6911

Class: Cofactor biosynthesis. Proteins placed by automatic annotation (unreviewed entries).

Sub-pathway: 2-amino-4-hydroxy-6-hydroxymethyl-7,8-dihydropteridine diphosphate from 7,8-dihydroneopterin triphosphate
Step 3 of 4: dihydroneopterin aldolase (EC 4.1.2.25). Genes: folB (TICRE_20460, A0A1U7M3K8)
  7,8-dihydroneopterin = 6-hydroxymethyl-7,8-dihydropterin + glycolaldehyde [RHEA:10540]
Step 4 of 4: 2-amino-4-hydroxy-6-hydroxymethyldihydropteridine diphosphokinase (EC 2.7.6.3). Genes: folK (TICRE_20450, A0A1U7M3K9)
  6-hydroxymethyl-7,8-dihydropterin + ATP = (7,8-dihydropterin-6-yl)methyl diphosphate + AMP + H(+) [RHEA:11412]

Sub-pathway: 7,8-dihydrofolate from 2-amino-4-hydroxy-6-hydroxymethyl-7,8-dihydropteridine diphosphate and 4-aminobenzoate
Step 1 of 2: dihydropteroate synthase (EC 2.5.1.15). Genes: folP (TICRE_20470, A0A1U7M3P3)
  (7,8-dihydropterin-6-yl)methyl diphosphate + 4-aminobenzoate = 7,8-dihydropteroate + diphosphate [RHEA:19949]

Not placed at a step:
Other members. Genes: dfrA (TICRE_17240, A0A1U7M4V1)
